L-cysteine biosynthesis in Pigmentiphaga kullae

Class: Amino-acid biosynthesis. Proteins placed by automatic annotation (unreviewed entries).

Sub-pathway: L-cysteine from L-serine
Step 1 of 2: serine O-acetyltransferase (EC 2.3.1.30). Genes: EV675_4347 (A0A4Q7NFC4)
  L-serine + acetyl-CoA = O-acetyl-L-serine + CoA [RHEA:24560]
Step 2 of 2: cysteine synthase (EC 2.5.1.47). Genes: EV675_4476 (A0A4Q7NFA4)
  O-acetyl-L-serine + hydrogen sulfide = L-cysteine + acetate [RHEA:14829]
